# Glycine, serine and threonine metabolism - Halorussus gelatinilyticus
KEGG pathway haxz00260
Organism: Halorussus gelatinilyticus (Prokaryotes > Archaea > Methanobacteriota > Halorussus)
Projected from a reference pathway through KEGG orthologs, so not all of it need apply to this organism.
Class: Metabolism > Amino acid metabolism

[Threonine biosynthesis, aspartate => homoserine => threonine (module M00018, complete in this genome)]
(1) L-Aspartate => 4-Phospho-L-aspartate. ATP + L-Aspartate <=> ADP + 4-Phospho-L-aspartate (R00480, EC 2.7.2.4). Catalysed by aspartate kinase: M0R88_06810.
(2) 4-Phospho-L-aspartate => L-Aspartate 4-semialdehyde. L-Aspartate 4-semialdehyde + Orthophosphate + NADP+ <=> 4-Phospho-L-aspartate + NADPH + H+ (R02291, EC 1.2.1.11). Catalysed by aspartate-semialdehyde dehydrogenase: asd (M0R88_00390).
(3) L-Aspartate 4-semialdehyde <=> L-Homoserine. L-Homoserine + NAD+ <=> L-Aspartate 4-semialdehyde + NADH + H+ (R01773, EC 1.1.1.3). Catalysed by homoserine dehydrogenase: M0R88_09520. Alternatively: L-Homoserine + NADP+ <=> L-Aspartate 4-semialdehyde + NADPH + H+ (R01775, EC 1.1.1.3). Catalysed by homoserine dehydrogenase: M0R88_09520.
(4) L-Homoserine => O-Phospho-L-homoserine. ATP + L-Homoserine <=> ADP + O-Phospho-L-homoserine (R01771, EC 2.7.1.39). Catalysed by homoserine kinase: M0R88_02600.
(5) O-Phospho-L-homoserine => L-Threonine. O-Phospho-L-homoserine + H2O <=> L-Threonine + Orthophosphate (R01466, EC 4.2.3.1). Catalysed by threonine synthase: M0R88_05015, thrC (M0R88_06160), M0R88_07140, M0R88_12705.

[Glycine cleavage system (module M00621, complete in this genome)]
(1) Glycine + Lipoylprotein <=> [Protein]-S8-aminomethyldihydrolipoyllysine + CO2 (R03425, EC 1.4.4.2). Catalysed by glycine cleavage system P protein (glycine dehydrogenase) subunit 1: gcvPA (M0R88_01395); glycine cleavage system P protein (glycine dehydrogenase) subunit 2: gcvPB (M0R88_01400).
(2) [Protein]-S8-aminomethyldihydrolipoyllysine + Tetrahydrofolate <=> Dihydrolipoylprotein + 5,10-Methylenetetrahydrofolate + Ammonia (R04125, EC 2.1.2.10). Catalysed by glycine cleavage system T protein (aminomethyltransferase): gcvT (M0R88_01385), M0R88_09655.
(3) Dihydrolipoylprotein => Lipoylprotein. Dihydrolipoylprotein + NAD+ <=> Lipoylprotein + NADH + H+ (R03815, EC 1.8.1.4). Catalysed by dihydrolipoyl dehydrogenase: lpdA (M0R88_06975).
(4) From the substrate of step 2: Glycine + Tetrahydrofolate => Ammonia + 5,10-Methylenetetrahydrofolate. Glycine + Tetrahydrofolate + NAD+ <=> 5,10-Methylenetetrahydrofolate + Ammonia + CO2 + NADH + H+ (R01221, EC 1.4.1.27). Catalysed by glycine cleavage system P protein (glycine dehydrogenase) subunit 1: gcvPA; glycine cleavage system P protein (glycine dehydrogenase) subunit 2: gcvPB; dihydrolipoyl dehydrogenase: lpdA; glycine cleavage system T protein (aminomethyltransferase): gcvT, M0R88_09655; glycine cleavage system H protein: gcvH (M0R88_01390).

[Betaine degradation, bacteria, betaine => pyruvate (module M00975, partly present)]
(1) Betaine => N,N-Dimethylglycine. Reaction R13016. No gene is listed for this step.
(2) N,N-Dimethylglycine => Sarcosine. Reaction R01564 or R01565 or R13028. No gene is listed for this step.
(3) Sarcosine => Glycine. Sarcosine + H2O + Oxygen <=> Glycine + Formaldehyde + Hydrogen peroxide (R00610, EC 1.5.3.1). Catalysed by sarcosine oxidase: solA (M0R88_12530).
(4) Glycine <=> L-Serine. 5,10-Methylenetetrahydrofolate + Glycine + H2O <=> Tetrahydrofolate + L-Serine (R00945, EC 2.1.2.1). Catalysed by glycine hydroxymethyltransferase: M0R88_00555.
(5) L-Serine => Pyruvate. L-Serine <=> Pyruvate + Ammonia (R00220, EC 4.3.1.19). Catalysed by threonine dehydratase: ilvA (M0R88_06965), ilvA (M0R88_07075).

[Serine biosynthesis, glycerate-3P => serine (module M00020, partly present)]
(1) 3-Phospho-D-glycerate <=> 3-Phosphonooxypyruvate. 3-Phospho-D-glycerate + NAD+ <=> 3-Phosphonooxypyruvate + NADH + H+ (R01513, EC 1.1.1.95). Catalysed by D-3-phosphoglycerate dehydrogenase / 2-oxoglutarate reductase: serA (M0R88_06190).
(2) 3-Phosphonooxypyruvate <=> O-Phospho-L-serine. Reaction R04173. No gene is listed for this step.
(3) O-Phospho-L-serine => L-Serine. O-Phospho-L-serine + H2O <=> L-Serine + Orthophosphate (R00582, EC 3.1.3.3). Catalysed by phosphoserine phosphatase: serB (M0R88_07805).

[Further reactions]
L-Cystathionine <=> L-Cysteine. L-Cystathionine + H2O <=> L-Cysteine + Ammonia + 2-Oxobutanoate (R01001, EC 4.4.1.1). Catalysed by cystathionine gamma-lyase: M0R88_03715, M0R88_15680.
L-Threonine <=> Glycine. L-Threonine <=> Glycine + Acetaldehyde (R00751, EC 4.1.2.48). Catalysed by threonine aldolase: M0R88_06045.
Glycine <=> Glyoxylate. Glycine + 2-Oxoglutarate <=> Glyoxylate + L-Glutamate (R00372, EC 2.6.1.44). Catalysed by alanine-glyoxylate transaminase / serine-glyoxylate transaminase / serine-pyruvate transaminase: M0R88_17835.
Glycine <=> L-Allothreonine. L-Allothreonine <=> Glycine + Acetaldehyde (R06171, EC 4.1.2.48). Catalysed by threonine aldolase: M0R88_06045.
L-Threonine => 2-Oxobutanoate. L-Threonine <=> 2-Oxobutanoate + Ammonia (R00996, EC 4.3.1.19). Catalysed by threonine dehydratase: ilvA.
L-Serine <=> Hydroxypyruvate. L-Serine + Pyruvate <=> Hydroxypyruvate + L-Alanine (R00585, EC 2.6.1.51). Catalysed by alanine-glyoxylate transaminase / serine-glyoxylate transaminase / serine-pyruvate transaminase: M0R88_17835.
L-Serine <=> Glycine. L-Serine + Glyoxylate <=> Hydroxypyruvate + Glycine (R00588, EC 2.6.1.45). Catalysed by alanine-glyoxylate transaminase / serine-glyoxylate transaminase / serine-pyruvate transaminase: M0R88_17835.
L-Serine => L-Tryptophan. L-Serine + Indoleglycerol phosphate <=> L-Tryptophan + D-Glyceraldehyde 3-phosphate + H2O (R02722, EC 4.2.1.20). Catalysed by tryptophan synthase alpha chain: trpA (M0R88_11520); tryptophan synthase beta chain: trpB (M0R88_09035), trpB (M0R88_11515).
2-Phospho-D-glycerate <=> 3-Phospho-D-glycerate (R01518, EC 5.4.2.12). Catalysed by 2,3-bisphosphoglycerate-independent phosphoglycerate mutase: gpmI (M0R88_02500).

[Modules complete in this genome]
Threonine biosynthesis, aspartate => homoserine => threonine (M00018)
Glycine cleavage system (M00621)
